Malonyl-CoA biosynthesis in Sinorhizobium americanum

Class: Lipid metabolism. Proteins placed by automatic annotation (unreviewed entries).

Sub-pathway: malonyl-CoA from acetyl-CoA
Step 1 of 1: biotin carboxylase (EC 6.3.4.14). Genes: accC (SAMCFNEI73_Ch1440, A0A1L3LL17), accC (SAMCFNEI73_pC1373, A0A1L3LY88)
  N(6)-biotinyl-L-lysyl-[protein] + hydrogencarbonate + ATP = N(6)-carboxybiotinyl-L-lysyl-[protein] + ADP + phosphate + H(+) [RHEA:13501]
Step 1 of 1: acetyl-CoA carboxytransferase (EC 2.1.3.15). Genes: accD (SAMCFNEI73_Ch0032, A0A1L3LGZ5), accA (SAMCFNEI73_Ch3050, A0A1L3LQG1)
  N(6)-carboxybiotinyl-L-lysyl-[protein] + acetyl-CoA = N(6)-biotinyl-L-lysyl-[protein] + malonyl-CoA [RHEA:54728]
